MapMan bin: Amino acid metabolism > biosynthesis > glutamate family > glutamate-derived amino acids > arginine > ornithine carbamoyltransferase
Species: Oropetium thomaeum
Database: MapMan bin assignment (PLAZA 5.0)
Identifier: 4.1.1.1.2.2
Parent bin: Amino acid metabolism > biosynthesis > glutamate family > glutamate-derived amino acids > arginine

Genes assigned to this bin (1):
- Ot_Chr1_g19313
